A KEGG organism pathway
Organism: Xiphophorus couchianus (Monterrey platyfish) (Eukaryotes > Animals > Fishes > other Teleostei)
The steps and any description are KEGG's general ones. This genome's genes are matched to them by orthology.

Interactions and regulation (reference wiring, genes placed by orthology):
- The complex of notch3 + jag1b/114133235 [JAG1] induces expression of ccnd1.
- apln/apela activates aplnra/aplnr2/aplnrb.
- apln/apela represses expression of tgfbr1b and serpine1.
- aplnra/aplnr2/aplnrb binds gnai3 group (gnai3, gnai2b, gnai1, gnb1b, gnb1a, gnb2, gnb3a, gnb3b, gnb4, gnb5b, gnb5a, gng2, gng3, gng4, gng5, gng7, gng8, gng10, gng12a, gng12b, gng13b, gngt1, gngt2b, 114159947 [GNAI], 114135550 [GNAI], 114146062 [GNG5], 114147618 [GNG5], 114160428 [GNG7], 114144684 [GNG10], 114144853 [GNG13]), gnb1b group (gnb1b, gnb1a, gnb2, gnb3a, gnb3b, gnb4, gnb5b, gnb5a, gng2, gng3, gng4, gng5, gng7, gng8, gng10, gng12a, gng12b, gng13b, gngt1, gngt2b, 114154374 [GNAQ], 114151385 [GNAQ], 114150060 [GNAQ], 114146062 [GNG5], 114147618 [GNG5], 114160428 [GNG7], 114144684 [GNG10], 114144853 [GNG13]) and gna13 group (gna13, gna13b, gnb1b, gnb1a, gnb2, gnb3a, gnb3b, gnb4, gnb5b, gnb5a, gng2, gng3, gng4, gng5, gng7, gng8, gng10, gng12a, gng12b, gng13b, gngt1, gngt2b, 114146062 [GNG5], 114147618 [GNG5], 114160428 [GNG7], 114144684 [GNG10], 114144853 [GNG13]).
- aplnra/aplnr2/aplnrb indirectly induces expression of pik3c3/pik3r4.
- gnai3 group activates pik3cg group (pik3cg, pik3r6, pik3r5, 114148414 [PIK3CG], 114159701 [PIK3R5_6]) and prkcea/114137801 [PRKCE].
- gnai3 group inhibits adcy2a group (adcy2a, adcy2b, adcy3a, adcy5, adcy7, adcy8, adcy9b, adcy9a, 114146909 [ADCY1], 114151481 [ADCY1], 114140049 [ADCY6], 114160600 [ADCY6], 114140665 [ADCY8], 114158148 [ADCY8]).
- prkcea/114137801 [PRKCE] activates hras group (hras, kras, rras, rras2, mrasa, 114160036 [KRAS]), slc9a1a/slc9a1b and mylka group (mylka, mylk4b, mylk5, mylk4a, 114152072 [MYLK]).
- mylka group activates myl2b group (myl2b, myl2a, myl13, 114149012 [MYL4]) by phosphorylation.
- hras group activates raf1a.
- raf1a activates map2k1/map2k2a by phosphorylation.
- map2k1/map2k2a activates mapk1/114160039 [ERK] by phosphorylation.
- mapk1/114160039 [ERK] activates rps6kb1b group (rps6kb1b, rps6kb1a, 114144564 [RPS6KB], 114144881 [RPS6KB]) by phosphorylation.
- mapk1/114160039 [ERK] activates slc9a1a/slc9a1b.
- rps6kb1b group activates rps6/114144834 [RP-S6e].
- adcy2a group activates 3',5'-Cyclic AMP.
- 3',5'-Cyclic AMP activates prkacba group (prkacba, prkaca, prkacbb, prkacaa).
- prkacba group activates lipea/lipeb by phosphorylation.
- pik3cg group acts indirectly on akt3b group (akt3b, akt2, akt3a, akt1) (phosphorylation).
- akt3b group activates nos1, mapk1/114160039 [ERK] and pde3b by phosphorylation.
- akt3b group indirectly activates mtor.
- nos1 activates Nitric oxide.
- mtor activates rps6kb1b group by phosphorylation.
- mapk1/114160039 [ERK] activates rps6kb1b group.
- mapk1/114160039 [ERK] induces expression of egr1/114153578 [EGR1] and jag1b/114133235 [JAG1].
- jag1b/114133235 [JAG1] binds notch3.
- pde3b inhibits 3',5'-Cyclic AMP.
- gnb1b group activates prkaa1 group (prkaa1, prkaa2, prkab1b, prkab2, prkab1a, prkag3b, prkag3a, prkag1, 114146518 [PRKAG], 114136781 [PRKAG]), hras group and plcb2 group (plcb2, plcb1l, plcb4b, plcb3, 114138347 [PLCB]).
- plcb2 group activates D-myo-Inositol 1,4,5-trisphosphate and Diacylglycerol.
- Diacylglycerol activates prkcea/114137801 [PRKCE].
- D-myo-Inositol 1,4,5-trisphosphate activates itpr1b group (itpr1b, itpr2, itpr3, 114135479 [ITPR1]) and ryr1b group (ryr1b, ryr2b, ryr2a, ryr3, 114153062 [RYR1], 114134298 [RYR3]).
- ryr1b group activates Calcium cation.
- Calcium cation activates calm1 group (calm1, calml4a, calm3a, calm2a, 114134100 [CALM]).
- calm1 group activates mylka group and nos1.
- prkaa1 group indirectly induces expression of ppargc1a and klf2b.
- prkaa1 group indirectly represses expression of sphk1/sphk2.
- ppargc1a induces expression of nrf1 and tfam.
- klf2b induces expression of nos1.
- sphk1/sphk2 activates Sphingosine 1-phosphate.
- pik3c3/pik3r4 binds becn1.
- becn1 activates map1lc3c group (map1lc3c, map1lc3b, map1lc3cl, map1lc3a).
- gna13 group indirectly activates 114150793 [CAMK4].
- 114150793 [CAMK4] inhibits hdac4/hdac5/114140844 [HDAC4_5] by phosphorylation.
- hdac4/hdac5/114140844 [HDAC4_5] represses expression of mef2aa group (mef2aa, mef2b, mef2cb, mef2ca, mef2d, 114156621 [MEF2D]).
- mef2aa group induces expression of klf2b.
- tgfbr1b activates smad3b/114155259 [SMAD2]/114142996 [SMAD3].
- smad3b/114155259 [SMAD2]/114142996 [SMAD3] binds smad4a/114154836 [SMAD4]/114141666 [SMAD4].
- serpine1 inhibits plat.
- plat inhibits Fibrin.
- The complex of smad4a/114154836 [SMAD4]/114141666 [SMAD4] + smad3b/114155259 [SMAD2]/114142996 [SMAD3] induces expression of sphk1/sphk2, acta2 and ccn2a.
- The complex of smad4a/114154836 [SMAD4]/114141666 [SMAD4] + smad3b/114155259 [SMAD2]/114142996 [SMAD3] represses expression of 114152223 [CDH1] group (114152223 [CDH1], 114150042 [CDH1], 114137625 [CDH1], 114137627 [CDH1]).
- agtr1 activates serpine1.

Genes:
- 114146909: adenylate cyclase type 1-like isoform X1 [K08041; EC 4.6.1.1]
- 114151481: adenylate cyclase type 1-like [K08041; EC 4.6.1.1]
- adcy2a (114141804): adenylate cyclase type 2-like isoform X1 [K08042; EC 4.6.1.1]
- adcy2b (114156097): adenylate cyclase type 2 isoform X1 [K08042; EC 4.6.1.1]
- adcy3a (114152719): adenylate cyclase type 3 isoform X1 [K08043; EC 4.6.1.1]
- adcy5 (114147875): adenylate cyclase type 5 isoform X1 [K08045; EC 4.6.1.1]
- 114140049: adenylate cyclase type 6-like isoform X1 [K08046; EC 4.6.1.1]
- 114160600: adenylate cyclase type 6-like [K08046; EC 4.6.1.1]
- adcy7 (114142861): adenylate cyclase type 7 isoform X1 [K08047; EC 4.6.1.1]
- adcy8 (114146247): adenylate cyclase type 8 isoform X1 [K08048; EC 4.6.1.1]
- 114140665: adenylate cyclase type 8-like [K08048; EC 4.6.1.1]
- 114158148: adenylate cyclase type 8-like isoform X1 [K08048; EC 4.6.1.1]
- adcy9b (114160082): adenylate cyclase type 9 isoform X1 [K08049; EC 4.6.1.1]
- adcy9a (114144541): adenylate cyclase type 9-like [K08049; EC 4.6.1.1]
- prkacba (114150831): cAMP-dependent protein kinase catalytic subunit beta isoform X1 [K04345; EC 2.7.11.11]
- prkaca (114144649): cAMP-dependent protein kinase catalytic subunit alpha isoform X1 [K04345; EC 2.7.11.11]
- prkacbb (114146401): cAMP-dependent protein kinase catalytic subunit beta-like isoform X1 [K04345; EC 2.7.11.11]
- prkacaa (114159753): cAMP-dependent protein kinase catalytic subunit alpha isoform X1 [K04345; EC 2.7.11.11]
- lipea (114156439): hormone-sensitive lipase-like isoform X1 [K07188; EC 3.1.1.79]
- lipeb (114138258): hormone-sensitive lipase isoform X1 [K07188; EC 3.1.1.79]
- apln (114139238): apelin [K05225]
- apela (114145467): apelin receptor early endogenous ligand [K25355]
- aplnra (114155252): apelin receptor [K04174]
- aplnr2 (114156465): apelin receptor B-like [K04174]
- aplnrb (114150105): apelin receptor B-like [K04174]
- 114159947: guanine nucleotide-binding protein G(i) subunit alpha-1-like [K04630]
- gnai3 (114144764): guanine nucleotide-binding protein G(k) subunit alpha-like isoform X1 [K04630]
- gnai2b (114134997): guanine nucleotide-binding protein G(i) subunit alpha-2 [K04630]
- 114135550: guanine nucleotide-binding protein G(i) subunit alpha-2-like [K04630]
- gnai1 (114160933): guanine nucleotide-binding protein G(i) subunit alpha-1 [K04630]
- gnb1b (114135385): guanine nucleotide-binding protein G(I)/G(S)/G(T) subunit beta-1-like [K04536]
- gnb1a (114142780): guanine nucleotide-binding protein G(I)/G(S)/G(T) subunit beta-1 [K04536]
- gnb2 (114153320): guanine nucleotide-binding protein G(I)/G(S)/G(T) subunit beta-1-like [K04537]
- gnb3a (114142261): guanine nucleotide-binding protein G(I)/G(S)/G(T) subunit beta-3 [K07825]
- gnb3b (114155971): guanine nucleotide-binding protein G(I)/G(S)/G(T) subunit beta-3-like [K07825]
- gnb4 (114150637): guanine nucleotide-binding protein subunit beta-4 [K04538]
- gnb5b (114143252): guanine nucleotide-binding protein subunit beta-5b-like [K04539]
- gnb5a (114136820): guanine nucleotide-binding protein subunit beta-5 [K04539]
- gng2 (114134327): guanine nucleotide-binding protein G(I)/G(S)/G(O) subunit gamma-2 [K07826]
- gng3 (114152707): guanine nucleotide-binding protein G(I)/G(S)/G(O) subunit gamma-3 [K04540]
- gng4 (114138288): guanine nucleotide-binding protein G(I)/G(S)/G(O) subunit gamma-4 [K04541]
- 114146062: guanine nucleotide-binding protein G(I)/G(S)/G(O) subunit gamma-5-like [K04542]
- gng5 (114150938): guanine nucleotide-binding protein G(I)/G(S)/G(O) subunit gamma-5 [K04542]
- 114147618: guanine nucleotide-binding protein G(I)/G(S)/G(O) subunit gamma-5-like [K04542]
- 114160428: guanine nucleotide-binding protein G(I)/G(S)/G(O) subunit gamma-7-like [K04543]
- gng7 (114134067): guanine nucleotide-binding protein G(I)/G(S)/G(O) subunit gamma-7 [K04543]
- gng8 (114153735): guanine nucleotide-binding protein G(I)/G(S)/G(O) subunit gamma-8-like isoform X1 [K04544]
- 114144684: guanine nucleotide-binding protein G(I)/G(S)/G(O) subunit gamma-10-like [K04545]
- gng10 (114150158): guanine nucleotide-binding protein G(I)/G(S)/G(O) subunit gamma-10 [K04545]
- gng12a (114146970): guanine nucleotide-binding protein G(I)/G(S)/G(O) subunit gamma-12-like [K04347]
- gng12b (114150888): guanine nucleotide-binding protein G(I)/G(S)/G(O) subunit gamma-12-like [K04347]
- gng13b (114148300): guanine nucleotide-binding protein G(I)/G(S)/G(O) subunit gamma-13-like [K04547]
- 114144853: guanine nucleotide-binding protein G(I)/G(S)/G(O) subunit gamma-13-like [K04547]
- gngt1 (114155441): guanine nucleotide-binding protein G(T) subunit gamma-T1-like [K04548]
- gngt2b (114152167): guanine nucleotide-binding protein G(I)/G(S)/G(O) subunit gamma-T2-like [K04549]
- 114154374: guanine nucleotide-binding protein G(q) subunit alpha [K04634]
- 114151385: guanine nucleotide-binding protein subunit alpha-11-like [K04634]
- 114150060: guanine nucleotide-binding protein subunit alpha-11-like [K04634]
- 114138347: 1-phosphatidylinositol 4,5-bisphosphate phosphodiesterase beta-1-like [K05858; EC 3.1.4.11]
- plcb2 (114133784): 1-phosphatidylinositol 4,5-bisphosphate phosphodiesterase beta-2 [K05858; EC 3.1.4.11]
- plcb1l (114158603): 1-phosphatidylinositol 4,5-bisphosphate phosphodiesterase beta-1 isoform X1 [K05858; EC 3.1.4.11]
- plcb4b (114158604): 1-phosphatidylinositol 4,5-bisphosphate phosphodiesterase beta-4 isoform X1 [K05858; EC 3.1.4.11]
- plcb3 (114157441): 1-phosphatidylinositol 4,5-bisphosphate phosphodiesterase beta-3-like [K05858; EC 3.1.4.11]
- 114135479: inositol 1,4,5-trisphosphate receptor type 1-like isoform X1 [K04958]
- itpr1b (114136183): inositol 1,4,5-trisphosphate receptor type 1 isoform X1 [K04958]
- itpr2 (114157038): inositol 1,4,5-trisphosphate receptor type 2 [K04959]
- itpr3 (114141097): inositol 1,4,5-trisphosphate receptor type 3 [K04960]
- ryr1b (114161320): ryanodine receptor 1-like isoform X1 [K04961]
- 114153062: ryanodine receptor 1-like isoform X1 [K04961]
- ryr2b (114137831): ryanodine receptor 2-like [K04962]
- ryr2a (114150588): ryanodine receptor 2 isoform X1 [K04962]
- ryr3 (114158772): ryanodine receptor 3-like isoform X1 [K04963]
- 114134298: ryanodine receptor 3-like isoform X1 [K04963]
- calm1 (114158311): calmodulin-1 [K02183]
- calml4a (114143062): calmodulin-like protein 4 [K02183]
- calm3a (114161563): calmodulin-3 [K02183]
- calm2a (114138153): calmodulin-2 [K02183]
- 114134100: calmodulin [K02183]
- nos1 (114154866): nitric oxide synthase, brain isoform X1 [K13240; EC 1.14.13.39]
- 114137801: protein kinase C epsilon type-like isoform X1 [K18050; EC 2.7.11.13]
- prkcea (114151921): protein kinase C epsilon type [K18050; EC 2.7.11.13]
- slc9a1a (114141527): Na(+)/H(+) exchanger beta-like isoform X1 [K05742]
- slc9a1b (114155455): Na(+)/H(+) exchanger beta-like [K05742]
- slc8a2b (114133481): sodium/calcium exchanger 2-like [K05849]
- slc8a3 (114134113): sodium/calcium exchanger 3 isoform X1 [K05849]
- slc8a1b (114137698): sodium/calcium exchanger 1 isoform X1 [K05849]
- slc8a4a (114152680): sodium/calcium exchanger 1-like [K05849]
- slc8a4b (114157464): sodium/calcium exchanger 3-like isoform X1 [K05849]
- slc8a1a (114144451): sodium/calcium exchanger 1-like isoform X1 [K05849]
- slc8a2a (114153009): sodium/calcium exchanger 2-like isoform X1 [K05849]
- mylka (114148756): myosin light chain kinase, smooth muscle isoform X1 [K00907; EC 2.7.11.18]
- mylk4b (114151595): myosin light chain kinase family member 4 isoform X1 [K00907; EC 2.7.11.18]
- mylk5 (114160258): myosin light chain kinase, smooth muscle-like isoform X1 [K00907; EC 2.7.11.18]
- mylk4a (114146754): myosin light chain kinase 2, skeletal/cardiac muscle-like isoform X1 [K00907; EC 2.7.11.18]
- 114152072: myosin light chain kinase, smooth muscle-like [K00907; EC 2.7.11.18]
- myl2b (114155283): myosin regulatory light chain 2 [K10351]
- myl2a (114135493): myosin regulatory light chain 2 [K10351]
- myl13 (114146921): myosin light chain 3 [K12749]
- 114149012: myosin light chain 4 [K12750]
- hras (114135737): GTPase HRas [K02833]
- kras (114156567): GTPase KRas isoform X1 [K07827]
- 114160036: GTPase HRas-like [K07827]
- rras (114147892): ras-related protein R-Ras2-like [K07830]
- rras2 (114143027): ras-related protein R-Ras2 [K07830]
- mrasa (114148358): ras-related protein M-Ras [K07831]
- raf1a (114140577): RAF proto-oncogene serine/threonine-protein kinase isoform X1 [K04366; EC 2.7.11.1]
- map2k1 (114157072): dual specificity mitogen-activated protein kinase kinase 1 [K04368; EC 2.7.12.2]
- map2k2a (114151477): dual specificity mitogen-activated protein kinase kinase 2 [K04369; EC 2.7.12.2]
- 114160039: mitogen-activated protein kinase 1-like [K04371; EC 2.7.11.24]
- mapk1 (114154145): mitogen-activated protein kinase 1 [K04371; EC 2.7.11.24]
- 114144564: ribosomal protein S6 kinase beta-2-like [K04688; EC 2.7.11.1]
- rps6kb1b (114161868): ribosomal protein S6 kinase beta-1-like [K04688; EC 2.7.11.1]
- rps6kb1a (114153064): ribosomal protein S6 kinase beta-1-like [K04688; EC 2.7.11.1]
- 114144881: ribosomal protein S6 kinase beta-2-like [K04688; EC 2.7.11.1]
- rps6 (114144370): 40S ribosomal protein S6 [K02991]
- 114144834: 40S ribosomal protein S6-like [K02991]
- 114148414: phosphatidylinositol 4,5-bisphosphate 3-kinase catalytic subunit gamma isoform-like isoform X1 [K21289; EC 2.7.1.153]
- pik3cg (114161029): phosphatidylinositol 4,5-bisphosphate 3-kinase catalytic subunit gamma isoform [K21289; EC 2.7.1.153]
- pik3r6 (114144896): phosphoinositide 3-kinase regulatory subunit 6 [K21290]
- pik3r5 (114145294): phosphoinositide 3-kinase regulatory subunit 5 isoform X1 [K21290]
- 114159701: phosphoinositide 3-kinase regulatory subunit 5-like isoform X1 [K21290]
- akt3b (114144319): RAC-gamma serine/threonine-protein kinase-like [K04456; EC 2.7.11.1]
- akt2 (114161603): RAC-beta serine/threonine-protein kinase [K04456; EC 2.7.11.1]
- akt3a (114137948): RAC-gamma serine/threonine-protein kinase [K04456; EC 2.7.11.1]
- akt1 (114134115): RAC-alpha serine/threonine-protein kinase [K04456; EC 2.7.11.1]
- mtor (114146827): serine/threonine-protein kinase mTOR isoform X1 [K07203; EC 2.7.11.1]
- 114153578: early growth response protein 1-A-like [K09203]
- egr1 (114139216): early growth response protein 1 [K09203]
- jag1b (114137693): protein jagged-1 [K06052]
- 114133235: protein jagged-1-like isoform X1 [K06052]
- notch3 (114160516): neurogenic locus notch homolog protein 2-like [K20995]
- ccnd1 (114143123): G1/S-specific cyclin-D1 [K04503]
- pde3b (114143385): cGMP-inhibited 3',5'-cyclic phosphodiesterase [K13296; EC 3.1.4.17]
- pik3c3 (114157271): phosphatidylinositol 3-kinase catalytic subunit type 3 [K00914; EC 2.7.1.137]
- pik3r4 (114141968): phosphoinositide 3-kinase regulatory subunit 4 isoform X1 [K08333; EC 2.7.11.1]
- becn1 (114151964): beclin-1 isoform X1 [K08334]
- map1lc3c (114144309): microtubule-associated proteins 1A/1B light chain 3C [K10435]
- map1lc3b (114151846): microtubule-associated proteins 1A/1B light chain 3B [K10435]
- map1lc3cl (114139383): microtubule-associated proteins 1A/1B light chain 3C-like [K10435]
- map1lc3a (114136075): microtubule-associated proteins 1A/1B light chain 3A [K10435]
- prkaa1 (114149149): 5'-AMP-activated protein kinase catalytic subunit alpha-1 [K07198; EC 2.7.11.31]
- prkaa2 (114150901): 5'-AMP-activated protein kinase catalytic subunit alpha-2 isoform X1 [K07198; EC 2.7.11.31]
- prkab1b (114155009): 5'-AMP-activated protein kinase subunit beta-1-like [K07199]
- prkab2 (114146413): 5'-AMP-activated protein kinase subunit beta-2-like [K07199]
- prkab1a (114149978): 5'-AMP-activated protein kinase subunit beta-1 [K07199]
- prkag3b (114148431): 5'-AMP-activated protein kinase subunit gamma-1-like isoform X1 [K07200]
- 114146518: 5'-AMP-activated protein kinase subunit gamma-1-like isoform X1 [K07200]
- 114136781: 5'-AMP-activated protein kinase subunit gamma-2-like [K07200]
- prkag3a (114137891): 5'-AMP-activated protein kinase subunit gamma-1-like isoform X1 [K07200]
- prkag1 (114135195): 5'-AMP-activated protein kinase subunit gamma-1 [K07200]
- ppargc1a (114157549): peroxisome proliferator-activated receptor gamma coactivator 1-alpha isoform X1 [K07202]
- nrf1 (114161210): nuclear respiratory factor 1 isoform X1 [K11831]
- tfam (114151223): transcription factor A, mitochondrial [K11830]
- klf2b (114146012): Krueppel-like factor 2 [K17845]
- sphk1 (114160463): sphingosine kinase 1-like [K04718; EC 2.7.1.91]
- sphk1 (114145490): sphingosine kinase 1 [K04718; EC 2.7.1.91]
- sphk2 (114141675): sphingosine kinase 2-like [K04718; EC 2.7.1.91]
- gna13 (114151980): guanine nucleotide-binding protein subunit alpha-13 [K04639]
- gna13b (114148609): guanine nucleotide-binding protein subunit alpha-13-like [K04639]
- 114150793: calcium/calmodulin-dependent protein kinase type IV-like [K05869; EC 2.7.11.17]
- 114140844: histone deacetylase 4-like isoform X1 [K11406; EC 3.5.1.98]
- hdac4 (114147881): histone deacetylase 4-like isoform X1 [K11406; EC 3.5.1.98]
- hdac5 (114147886): histone deacetylase 5 isoform X1 [K11406; EC 3.5.1.98]
- mef2aa (114151634): myocyte-specific enhancer factor 2A isoform X1 [K09260]
- mef2b (114151139): myocyte-specific enhancer factor 2B [K09261]
- mef2cb (114155146): myocyte-specific enhancer factor 2C isoform X1 [K04454]
- mef2ca (114149405): myocyte-specific enhancer factor 2C-like [K04454]
- mef2d (114140794): myocyte-specific enhancer factor 2D homolog isoform X1 [K09262]
- 114156621: myocyte-specific enhancer factor 2D homolog isoform X1 [K09262]
- tgfbr1b (114149782): TGF-beta receptor type-1-like isoform X1 [K04674; EC 2.7.11.30]
- 114155259: mothers against decapentaplegic homolog 2 isoform X1 [K04500]
- smad3b (114156401): mothers against decapentaplegic homolog 3 [K23605]
- 114142996: mothers against decapentaplegic homolog 3 [K23605]
- 114154836: mothers against decapentaplegic homolog 4-like [K04501]
- smad4a (114149415): mothers against decapentaplegic homolog 4-like isoform X1 [K04501]
- 114141666: mothers against decapentaplegic homolog 4-like isoform X1 [K04501]
- acta2 (114150601): actin, aortic smooth muscle [K12313]
- 114152223: B-cadherin-like isoform X1 [K05689]
- 114150042: cadherin-1-like [K05689]
- 114137625: B-cadherin-like isoform X1 [K05689]
- 114137627: cadherin-1-like [K05689]
- ccn2a (114158412): connective tissue growth factor [K06827]
- agtr1 (114137076): type-1 angiotensin II receptor [K04166]
- serpine1 (114158035): plasminogen activator inhibitor 1 [K03982]
- plat (114155004): tissue-type plasminogen activator isoform X1 [K01343; EC 3.4.21.68]

Compounds on the reference map, across all species:
Calcium cation; H+; Diacylglycerol; Fibrin; Nitric oxide; 3',5'-Cyclic AMP; D-myo-Inositol 1,4,5-trisphosphate; Sodium cation; Sphingosine 1-phosphate

Name of this pathway: Apelin signaling pathway - Xiphophorus couchianus (Monterrey platyfish)
KEGG pathway xco04371
Class: Environmental Information Processing > Signal transduction

Apelin is an endogenous peptide capable of binding the apelin receptor (APJ), which was originally described as an orphan G-protein-coupled receptor. Apelin and APJ are widely expressed in various tissues and organ systems. They are implicated in different key physiological processes such as angiogenesis, cardiovascular functions, cell proliferation and energy metabolism regulation. On the other hand, this ligand receptor couple is also involved in several pathologies including diabetes, obesity, cardiovascular disease and cancer.

Related pathways:
- MAPK signaling pathway; Calcium signaling pathway; Autophagy - animal; mTOR signaling pathway; Vascular smooth muscle contraction; Tight junction
